Porphyrin and chlorophyll metabolism in Yeguia hominis
Subsystem of 2763662.3 (emmamglass/ProbioticsAndWomensHealth), a genome-scale metabolic model of Yeguia hominis. It holds 14 reactions and 16 genes.
The model file names no subsystems; reactions are grouped by the subsystem or pathway that their identifiers have in BiGG, VMH, KEGG or MetaCyc, so a group may be only a fragment of its pathway.
Identifiers like bsol:FSW04_14200 are KEGG genes, often of other species, which seem to stand in for this genome's matching genes.

- O2 + 4 Fe2+ + 4 H+ <-> 4 fe3 + 2 H2O in the cytosol. Ferroxidase, Iron Ii:Oxygen Oxidoreductase (EC 1.16.3.1), encoded by bsol:FSW04_14200.
- Co2+ + Sirohydrochlorin <-> Cobalt-precorrin 2 + 2 H+ in the cytosol. Anaerobic Cobalt Chelatase (EC 4.99.1.3), encoded by kal:KALB_1452.
- alpha-Ribazole 5'-phosphate + H2O -> alpha-Ribazole + Phosphate in the cytosol. alpha-ribazole 5-phosphate phosphatase (EC 3.1.3.73), encoded by mas:Mahau_0214 or capr:EQM14_05105 or thep:DYI95_010310.
- Mg + Protoporphyrin + H2O + ATP <-> ADP + Phosphate + 3 H+ + Mg-protoporphyrin IX in the cytosol. Magnesium-protoporphyrin IX chelatase (EC 6.6.1.1), encoded by sye:Syncc9902_0236.
- Mg-protoporphyrin IX + S-Adenosyl-L-methionine + H+ <-> Mg-Protoporphyrin IX 13-monomethyl ester + S-Adenosyl-homocysteine in the cytosol. Magnesium Protoporphyrin Ix Methyltransferase (EC 2.1.1.11), encoded by syn:slr0525.
- Precorrin 5 + H2O + S-Adenosyl-L-methionine <-> Precorrin 6A + S-Adenosyl-homocysteine + Acetate + 2 H+ in the cytosol. Precorrin 5 <=> Precorrin 6X (EC 2.1.1.152), encoded by mbry:B1812_16085.
- Precorrin 3B + S-Adenosyl-L-methionine <-> Precorrin 4 + S-Adenosyl-homocysteine + 2 H+ in the cytosol. S-Adenosyl-L-methionine:precorrin-3B C17-methyltransferase (EC 2.1.1.131), encoded by lgo:JCM16774_2150.
- Cobalt-precorrin 3 + S-Adenosyl-L-methionine <-> Cobalt-precorrin 4 + S-Adenosyl-homocysteine + H+ in the cytosol. precorrin-3B C17-methyltransferase (EC 2.1.1.131), encoded by lgo:JCM16774_2150.
- Cobalt-precorrin 5B + S-Adenosyl-L-methionine <-> Cobalt-precorrin 6 + S-Adenosyl-homocysteine + H+ in the cytosol. S-Adenosyl-L-Methionine:Cobalt-Precorrin-5B (C1)-Methyltransferase (EC 2.1.1.195), encoded by pth:PTH_0951.
- CoproporphyrinogenIII + 2 S-Adenosyl-L-methionine <-> ProtoporphyrinogenIX + 2 CO2 + 2 L-Methionine + 2 5'-Deoxyadenosine in the cytosol. Coproporphyrinogen-Iii:S-Adenosyl-L-Methionine Oxidoreductase(Decarboxylating) (EC 1.3.98.3, 1.3.99.22), encoded by ssg:Selsp_0765 or capr:EQM14_09575 or capr:EQM14_15720 or ibu:IB211_00160c.
- Protochlorophyllide + H2O + ATP + H+ <-> Chlorophyllide + ADP + Phosphate in the cytosol. Atp-Dependent Ferredoxin:Protochlorophyllide-A 7,8-Oxidoreductase (EC 1.18.-.-, 1.3.7.7), encoded by cch:Cag_1813.
- Cobinamide + ATP <-> Adenosyl cobinamide + Triphosphate in the cytosol. ATP:cobinamide Cobeta-adenosyltransferase (EC 2.5.1.17), encoded by csh:Closa_1311.
- Cob(I)yrinate diamide + ATP <-> Adenosyl cobyrinate diamide + Triphosphate in the cytosol. ATP:cob(I)yrinic acid-a,c-diamide Cobeta-adenosyltransferase (EC 2.5.1.17), encoded by csh:Closa_1311.
- Cbl + ATP <-> Calomide + Triphosphate in the cytosol. Atp:Cob(I)Alamin Co-Beta-Adenosyltransferase (EC 2.5.1.17), encoded by csh:Closa_1311.

Genes: bsol:FSW04_14200, syn:slr0525, kal:KALB_1452, mas:Mahau_0214, capr:EQM14_05105, thep:DYI95_010310, sye:Syncc9902_0236, ssg:Selsp_0765, capr:EQM14_09575, capr:EQM14_15720, ibu:IB211_00160c, cch:Cag_1813, mbry:B1812_16085, lgo:JCM16774_2150, pth:PTH_0951, csh:Closa_1311